N(7)-methylguanine-tRNA biosynthesis in Roseimaritima multifibrata

Class: tRNA modification. Proteins placed by automatic annotation (unreviewed entries).

Member: tRNA (guanine(46)-N(7))-methyltransferase (EC 2.1.1.33). Genes: trmB (FF011L_12780, A0A517MCC9)
  guanosine(46) in tRNA + S-adenosyl-L-methionine = N(7)-methylguanosine(46) in tRNA + S-adenosyl-L-homocysteine [RHEA:42708]
